One subsystem of AGORA2 uncultured Ruminococcus sp ERR1022403, a genome-scale metabolic model of uncultured Ruminococcus sp ERR1022403, version 2.01: 9 reactions and 11 genes.

1. D-Fructose 1-Phosphate D-Glyceraldehyde-3-Phosphate-Lyase, EC 4.1.2.13
   D-Fructose 1-phosphate <-> Dihydroxyacetone phosphate + D-Glyceraldehyde  (cytosol)
   Genes: uncultured_Ruminococcus_sp_ERR1022403.RAST.CDS.3568 or uncultured_Ruminococcus_sp_ERR1022403.RAST.CDS.3188

2. L-fucose isomerase, EC 5.3.1.25
   L-fucose <-> L-fuculose  (cytosol)
   Genes: uncultured_Ruminococcus_sp_ERR1022403.RAST.CDS.5476

3. L-fuculokinase, EC 2.7.1.51
   ATP + L-fuculose -> ADP + L-Fuculose 1-phosphate + proton  (cytosol)
   Genes: uncultured_Ruminococcus_sp_ERR1022403.RAST.CDS.5475

4. Hexokinase (D-Mannose:ATP), EC 2.7.1.1, 2.7.1.7
   ATP + D-Mannose -> ADP + proton + D-Mannose 6-phosphate  (cytosol)
   Genes: uncultured_Ruminococcus_sp_ERR1022403.RAST.CDS.5053

5. Phosphomannomutase, EC 5.4.2.8
   D-Mannose 1-phosphate <-> D-Mannose 6-phosphate  (cytosol)
   Genes: uncultured_Ruminococcus_sp_ERR1022403.RAST.CDS.3734

6. Hexokinase (D-Fructose:ATP), EC 2.7.1.1, 2.7.1.4
   ATP + D-Fructose -> ADP + D-Fructose 6-phosphate + proton  (cytosol)
   Genes: uncultured_Ruminococcus_sp_ERR1022403.RAST.CDS.4446

7. Alpha-galactosidase (EC 3.2.1.22)
   Water + mannotriose (beta-1,4) <-> D-Galactose + Melibiose  (cytosol)
   Genes: uncultured_Ruminococcus_sp_ERR1022403.RAST.CDS.2535 or uncultured_Ruminococcus_sp_ERR1022403.RAST.CDS.2536

8. L-rhamnose isomerase, EC 5.3.1.14
   L-Rhamnose <-> L-Rhamnulose  (cytosol)
   Genes: uncultured_Ruminococcus_sp_ERR1022403.RAST.CDS.1508

9. rhamnulokinase, EC 2.7.1.5
   ATP + L-Rhamnulose -> ADP + proton + L-Rhamnulose 1-phosphate  (cytosol)
   Genes: uncultured_Ruminococcus_sp_ERR1022403.RAST.CDS.1507

Subsystem: Fructose and mannose metabolism